Organism: Aerolutibacter ruishenii. Proteins placed by automatic annotation (unreviewed entries).

Sub-pathway: L-homocysteine from S-adenosyl-L-homocysteine
Step 1 of 1: adenosylhomocysteinase (EC 3.13.2.1). Genes: ahcY (IP93_02321, A0A562LNF1)
  S-adenosyl-L-homocysteine + H2O = L-homocysteine + adenosine [RHEA:21708]

Pathway: L-homocysteine biosynthesis (amino-acid biosynthesis) in Aerolutibacter ruishenii.
